MapMan bin: Coenzyme metabolism > tetrapyrrol biosynthesis > heme biosynthesis and modification > heme oxygenase
Species: Daucus carota
Database: MapMan bin assignment (PLAZA 5.0)
Identifier: 7.12.5.2
Parent bin: Coenzyme metabolism > tetrapyrrol biosynthesis > heme biosynthesis and modification

Genes assigned to this bin (3):
- DCAR_017814
- DCAR_019464
- DCAR_014883
